Organism: Rhodospira trueperi. Proteins placed by automatic annotation (unreviewed entries).

Sub-pathway: 2-amino-4-hydroxy-6-hydroxymethyl-7,8-dihydropteridine diphosphate from 7,8-dihydroneopterin triphosphate
Step 3 of 4: dihydroneopterin aldolase (EC 4.1.2.25). Genes: SAMN05421720_11029 (A0A1G7EXW7)
  7,8-dihydroneopterin = 6-hydroxymethyl-7,8-dihydropterin + glycolaldehyde [RHEA:10540]

Sub-pathway: 7,8-dihydrofolate from 2-amino-4-hydroxy-6-hydroxymethyl-7,8-dihydropteridine diphosphate and 4-aminobenzoate
Step 2 of 2: tetrahydrofolate synthase (EC 6.3.2.17); dihydrofolate synthase (EC 6.3.2.12). Genes: SAMN05421720_101683 (A0A1G6XY93)
  (6S)-5,6,7,8-tetrahydrofolyl-(gamma-L-Glu)(n) + L-glutamate + ATP = (6S)-5,6,7,8-tetrahydrofolyl-(gamma-L-Glu)(n+1) + ADP + phosphate + H(+) [RHEA:10580]
  7,8-dihydropteroate + L-glutamate + ATP = 7,8-dihydrofolate + ADP + phosphate + H(+) [RHEA:23584]
  (6R)-5,10-methylenetetrahydrofolyl-(gamma-L-Glu)(n) + L-glutamate + ATP = (6R)-5,10-methylenetetrahydrofolyl-(gamma-L-Glu)(n+1) + ADP + phosphate + H(+) [RHEA:51912]
  10-formyltetrahydrofolyl-(gamma-L-Glu)(n) + L-glutamate + ATP = 10-formyltetrahydrofolyl-(gamma-L-Glu)(n+1) + ADP + phosphate + H(+) [RHEA:51904]

Not placed at a step:
Other members. Genes: SAMN05421720_108118 (A0A1G7E1G0)

Pathway: tetrahydrofolate biosynthesis (cofactor biosynthesis) in Rhodospira trueperi.
